# Solute transport > carrier-mediated transport > APC superfamily > AAAP family > amino acid transporter (AAP)

Organism: Actinidia chinensis
Source: MapMan bin assignment (PLAZA 5.0)

Genes assigned to this bin (16):
- Actinidia00832
- Actinidia02444
- Actinidia03421
- Actinidia06584
- Actinidia15220
- Actinidia19596
- Actinidia20041
- Actinidia21284
- Actinidia23598
- Actinidia29482
- Actinidia29640
- Actinidia30359
- Actinidia30360
- Actinidia30361
- Actinidia30362
- Actinidia31244

Identifier: 24.2.3.4.1
Parent bin: Solute transport > carrier-mediated transport > APC superfamily > AAAP family
